RNA biosynthesis > transcriptional regulation > transcriptional co-activator (P15)
Carpinus fangiana, MapMan bin assignment (PLAZA 5.0)

Identifier: 15.5.53
Parent bin: RNA biosynthesis > transcriptional regulation

Genes assigned to this bin (3):
- Cfa025138
- Cfa011982
- Cfa003792
